Glycerolipid metabolism - Azoarcus sp. DD4
KEGG pathway azr00561
Organism: Azoarcus sp. DD4 (Prokaryotes > Bacteria > Betaproteobacteria > Azoarcus)
The steps and any description are KEGG's general ones. This genome's genes are matched to them by orthology.
Class: Metabolism > Lipid metabolism

[Reactions]
1-Acyl-sn-glycerol 3-phosphate => Phosphatidate. Phosphatidate + CoA <=> 1-Acyl-sn-glycerol 3-phosphate + Acyl-CoA (R02241, EC 2.3.1.51). Catalysed by 1-acyl-sn-glycerol-3-phosphate acyltransferase: CJ010_04840, CJ010_05185.
Glycerol => sn-Glycerol 3-phosphate. ATP + Glycerol <=> ADP + sn-Glycerol 3-phosphate (R00847, EC 2.7.1.30). Catalysed by glycerol kinase: glpK (CJ010_17315).
Acyl phosphate + sn-Glycerol 3-phosphate => 1-Acyl-sn-glycerol 3-phosphate. Acyl phosphate + sn-Glycerol 3-phosphate <=> 1-Acyl-sn-glycerol 3-phosphate + Orthophosphate (R12241, EC 2.3.1.275). Catalysed by acyl phosphate:glycerol-3-phosphate acyltransferase: CJ010_19830.
1,2-Diacyl-sn-glycerol => Phosphatidate. ATP + 1,2-Diacyl-sn-glycerol <=> ADP + Phosphatidate (R02240, EC 2.7.1.107). Catalysed by diacylglycerol kinase (ATP): CJ010_05210.
1,2-Diacyl-sn-glycerol => 1,2-Diacyl-3-alpha-D-glucosyl-sn-glycerol. UDP-glucose + 1,2-Diacyl-sn-glycerol <=> UDP + 1,2-Diacyl-3-alpha-D-glucosyl-sn-glycerol (R10850, EC 2.4.1.337). Catalysed by 1,2-diacylglycerol 3-alpha-glucosyltransferase: CJ010_05770.
Glycerol <=> Glycerone. Glycerol + NAD+ <=> Glycerone + NADH + H+ (R01034, EC 1.1.1.6). Catalysed by glycerol dehydrogenase: gldA (CJ010_22920).
D-Glyceraldehyde <=> D-Glycerate. D-Glyceraldehyde + NAD+ + H2O <=> D-Glycerate + NADH + H+ (R01752, EC 1.2.1.3). Catalysed by aldehyde dehydrogenase (NAD+): CJ010_01395, CJ010_17830.
D-Glycerate => 2-Phospho-D-glycerate. D-Glycerate + ATP <=> 2-Phospho-D-glycerate + ADP (R08572, EC 2.7.1.165). Catalysed by glycerate 2-kinase: CJ010_07020.
Acyl-[acyl-carrier protein] => Acyl phosphate. Acyl-[acyl-carrier protein] + Orthophosphate <=> Acyl phosphate + Acyl-carrier protein (R12240, EC 2.3.1.274). Catalysed by phosphate acyltransferase: CJ010_09975.
